Nitrogen metabolism - Burkholderia contaminans
KEGG pathway bcon00910
Organism: Burkholderia contaminans (Prokaryotes > Bacteria > Betaproteobacteria > Burkholderia)
Projected from a reference pathway through KEGG orthologs, so not all of it need apply to this organism.
Class: Metabolism > Energy metabolism

The biological process of the nitrogen cycle is a complex interplay among different microorganisms catalyzing different reactions, where nitrogen is found in various oxidation states ranging from +5 in nitrate to -3 in ammonia. The core nitrogen cycle involves four reduction pathways and two oxidation pathways. Nitrogen fixation is the process of reducing atmospheric molecular nitrogen to ammonia, a biologically useful reduced form incorporated into amino acids and other vital compounds. The ability of fixing atmospheric nitrogen by the nitrogenase enzyme complex is present in restricted prokaryotes (diazotrophs). The other reduction pathways are assimilatory nitrate reduction and dissimilatory nitrate reduction both for conversion to ammonia, and denitrification. Denitrification is a respiration in which nitrate or nitrite is reduced as a terminal electron acceptor under low oxygen or anoxic conditions, producing gaseous nitrogen compounds (N2, NO and N2O) to the atmosphere. The two oxidation pathways are nitrification and anaerobic ammonium oxidation (anammox). Nitrification is the oxidation of ammonia (NH3) with oxygen into nitrite followed by the oxidation of nitrite into nitrate. The first step is performed by ammonia-oxidizing microorganisms (e.g., Nitrosomonas and Nitrosococcus) and the second step by nitrite-oxidizing microorganisms (e.g., Nitrobacter). Anammox is a biochemical process of oxidizing ammonium (NH4+) into dinitrogen gas (N2) using nitrite as an electron acceptor. It occurs in the anammoxosome, a membrane bound compartment inside the cytoplasm, of anammox bacteria (e.g., Planctomycetes).

Dissimilatory nitrate reduction, nitrate => ammonia (module M00530, complete in this genome)
1) Nitrate => Nitrite. Nitrite + Acceptor + H2O <=> Nitrate + Reduced acceptor (R00798, EC 1.7.99.-). Catalysed by nitrate reductase / nitrite oxidoreductase, alpha subunit: narZ (NL30_31060); nitrate reductase / nitrite oxidoreductase, beta subunit: narH (NL30_31055); nitrate reductase gamma subunit: NL30_31045. Alternatively: Nitrate + Hydroquinone <=> Nitrite + Quinone + H2O (R09497, EC 1.7.5.1). Catalysed by nitrate reductase / nitrite oxidoreductase, alpha subunit: narZ; nitrate reductase / nitrite oxidoreductase, beta subunit: narH; nitrate reductase gamma subunit: NL30_31045.
2) Nitrite => Ammonia. Ammonia + 3 NAD+ + 2 H2O <=> Nitrite + 3 NADH + 3 H+ (R00787, EC 1.7.1.15). Catalysed by nitrite reductase (NADH) large subunit: NL30_03735; nitrite reductase (NADH) small subunit: NL30_03740.

Further reactions
  Ammonia => L-Glutamine. ATP + L-Glutamate + Ammonia <=> ADP + Orthophosphate + L-Glutamine (R00253, EC 6.3.1.2). Catalysed by glutamine synthetase: NL30_28050, NL30_01795, NL30_25715, glnA (NL30_25815).
  L-Glutamate <=> Ammonia. L-Glutamate + NAD+ + H2O <=> 2-Oxoglutarate + Ammonia + NADH + H+ (R00243, EC 1.4.1.2, 1.4.1.3). Catalysed by glutamate dehydrogenase (NAD(P)+): NL30_20755; glutamate dehydrogenase: NL30_02930.
  L-Glutamate <=> Ammonia. L-Glutamate + NADP+ + H2O <=> 2-Oxoglutarate + Ammonia + NADPH + H+ (R00248, EC 1.4.1.13, 1.4.1.3). Catalysed by glutamate dehydrogenase (NAD(P)+): NL30_20755; glutamate synthase (NADPH) large chain: NL30_19820; glutamate synthase (NADPH) small chain: gltD (NL30_19825).
  L-Glutamine => L-Glutamate. 2 L-Glutamate + NADP+ <=> L-Glutamine + 2-Oxoglutarate + NADPH + H+ (R00114, EC 1.4.1.13). Catalysed by glutamate synthase (NADPH) large chain: NL30_19820; glutamate synthase (NADPH) small chain: gltD.
  CO2 => HCO3-. HCO3- + H+ <=> CO2 + H2O (R10092, EC 4.2.1.1). Catalysed by carbonic anhydrase: NL30_27735, NL30_36960, NL30_35140, NL30_29330.
  2-Nitropropane => Nitrite. Ethylnitronate + Oxygen + Reduced FMN <=> Acetaldehyde + Nitrite + FMN + H2O (R00025, EC 1.13.12.16). Catalysed by nitronate monooxygenase: NL30_18485, NL30_27920, NL30_14060, NL30_16170, NL30_14505, NL30_01720.
  Nitrile => Ammonia. Nitrile + 2 H2O <=> Carboxylate + Ammonia (R00540, EC 3.5.5.1). Catalysed by nitrilase: NL30_20595.

Other genes on the map
  NL30_03730: MFS transporter [K02575]
  NL30_31035: major facilitator transporter [K02575]

Modules complete in this genome
  Dissimilatory nitrate reduction, nitrate => ammonia (M00530)
